Organism: Sphaeramia orbicularis. Proteins placed by automatic annotation (unreviewed entries).

Sub-pathway: D-glyceraldehyde 3-phosphate and glycerone phosphate from D-glucose
Step 1 of 4: hexokinase (EC 2.7.1.1); glucokinase (EC 2.7.1.2). Genes: hk1 (A0A672Z8Y1), LOC115439025 (A0A672ZER9), LOC115418183 (A0A673AY00), LOC115433490 (A0A673BL76)
  D-glucose + ATP = D-glucose 6-phosphate + ADP + H(+) [RHEA:17825]
  a D-hexose + ATP = a D-hexose 6-phosphate + ADP + H(+) [RHEA:22740]
Step 1 of 4: hexokinase (EC 2.7.1.1); glucokinase (EC 2.7.1.2). Genes: hk1 (A0A672ZAG4), LOC115439025 (A0A672ZFR3), LOC115425484 (A0A673A042), LOC115418183 (A0A673B076)
  D-glucose + ATP = D-glucose 6-phosphate + ADP + H(+) [RHEA:17825]
  a D-hexose + ATP = a D-hexose 6-phosphate + ADP + H(+) [RHEA:22740]
  D-fructose + ATP = D-fructose 6-phosphate + ADP + H(+) [RHEA:16125]
Step 1 of 4: hexokinase (EC 2.7.1.1); glucokinase (EC 2.7.1.2); mannokinase (EC 2.7.1.7). Genes: gck (A0A672ZHM8)
  D-glucose + ATP = D-glucose 6-phosphate + ADP + H(+) [RHEA:17825]
  a D-hexose + ATP = a D-hexose 6-phosphate + ADP + H(+) [RHEA:22740]
  D-fructose + ATP = D-fructose 6-phosphate + ADP + H(+) [RHEA:16125]
  D-mannose + ATP = D-mannose 6-phosphate + ADP + H(+) [RHEA:11028]
Step 2 of 4: glucose-6-phosphate isomerase (EC 5.3.1.9). Genes: gpib (A0A672ZJG8), gpia (A0A673A2M6)
  alpha-D-glucose 6-phosphate = beta-D-fructose 6-phosphate [RHEA:11816]
Step 3 of 4: 6-phosphofructokinase (EC 2.7.1.11). Genes: pfkpa (A0A673ALG5), pfkp (A0A673BAZ2), pfkla (A0A673CBD5), LOC115422166 (A0A673CNA6), pfkmb (A0A673CPR6)
  beta-D-fructose 6-phosphate + ATP = beta-D-fructose 1,6-bisphosphate + ADP + H(+) [RHEA:16109]
Step 4 of 4: fructose-bisphosphate aldolase (EC 4.1.2.13). Genes: aldoca (A0A672YDL3), aldob (A0A672YVQ7), LOC115423931 (A0A672ZXW4), aldocb (A0A673A803), aldoab (A0A673CK24)
  beta-D-fructose 1,6-bisphosphate = D-glyceraldehyde 3-phosphate + dihydroxyacetone phosphate [RHEA:14729]

Sub-pathway: D-glyceraldehyde 3-phosphate from glycerone phosphate
Step 1 of 1: triose-phosphate isomerase (EC 5.3.1.1); methylglyoxal synthase (EC 4.2.3.3). Genes: LOC115415779 (A0A673AVY3), tpi1b (A0A673BFS9)
  D-glyceraldehyde 3-phosphate = dihydroxyacetone phosphate [RHEA:18585]
  dihydroxyacetone phosphate = methylglyoxal + phosphate [RHEA:17937]

Sub-pathway: pyruvate from D-glyceraldehyde 3-phosphate
Step 1 of 5: glyceraldehyde-3-phosphate dehydrogenase (phosphorylating) (EC 1.2.1.12); glyceraldehyde-3-phosphate dehydrogenase (NAD(P)(+)) (phosphorylating) (EC 1.2.1.59). Genes: gapdhs (A0A672ZWG3)
  D-glyceraldehyde 3-phosphate + phosphate + NAD(+) = (2R)-3-phospho-glyceroyl phosphate + NADH + H(+) [RHEA:10300]
Step 1 of 5: glyceraldehyde-3-phosphate dehydrogenase (phosphorylating) (EC 1.2.1.12); glyceraldehyde-3-phosphate dehydrogenase (NAD(P)(+)) (phosphorylating) (EC 1.2.1.59). Genes: gapdhs (A0A672ZX37), gapdh (A0A673A5A6)
  D-glyceraldehyde 3-phosphate + phosphate + NAD(+) = (2R)-3-phospho-glyceroyl phosphate + NADH + H(+) [RHEA:10300]
  S-nitroso-L-cysteinyl-[GAPDH] + L-cysteinyl-[protein] = L-cysteinyl-[GAPDH] + S-nitroso-L-cysteinyl-[protein] [RHEA:66684]
Step 2 of 5: phosphoglycerate kinase (EC 2.7.2.3). Genes: pgk1 (A0A673BEJ1)
  (2R)-3-phosphoglycerate + ATP = (2R)-3-phospho-glyceroyl phosphate + ADP [RHEA:14801]
Step 4 of 5: phosphopyruvate hydratase (EC 4.2.1.11). Genes: eno1a (A0A673A8J5), eno3 (A0A673B5S8)
  (2R)-2-phosphoglycerate = phosphoenolpyruvate + H2O [RHEA:10164]
Step 5 of 5: pyruvate kinase (EC 2.7.1.40). Genes: pkmb (A0A673A9Z1), pkma (A0A673BP29), pklr (A0A673BX14)
  pyruvate + ATP = phosphoenolpyruvate + ADP + H(+) [RHEA:18157]

Not placed at a step:
Other members. Genes: eno1b (A0A672YFW9), ENSSORG00005004134.1 (A0A672YRK1), LOC115415780 (A0A673AVZ2), eno2 (A0A673BI08)

Pathway: glycolysis (carbohydrate degradation) in Sphaeramia orbicularis.
